Adenosylcobalamin biosynthesis in Desulfobacter latus

Class: Cofactor biosynthesis. Proteins placed by automatic annotation (unreviewed entries).

Sub-pathway: cob(II)yrinate a,c-diamide from sirohydrochlorin (anaerobic route)
Step 6 of 10: cobalt-precorrin-5B (C(1))-methyltransferase (EC 2.1.1.195). Genes: cbiD (HXW94_09920, A0A850SVX3)
  Co-precorrin-5B + S-adenosyl-L-methionine = Co-precorrin-6A + S-adenosyl-L-homocysteine [RHEA:26285]
Step 10 of 10: cobyrinate a,c-diamide synthase (glutamine-hydrolyzing) (EC 6.3.5.11). Genes: cbiA (HXW94_09940, A0A850T0S7), cbiA (HXW94_01075, A0A850T5K9)
  cob(II)yrinate + 2 L-glutamine + 2 ATP + 2 H2O = cob(II)yrinate a,c diamide + 2 L-glutamate + 2 ADP + 2 phosphate + 2 H(+) [RHEA:26289]

Sub-pathway: adenosylcobalamin from cob(II)yrinate a,c-diamide
Step 2 of 7: corrinoid adenosyltransferase (EC 2.5.1.17). Genes: HXW94_10675 (A0A850TDD8)
  2 cob(II)yrinate a,c diamide + reduced [electron-transfer flavoprotein] + 2 ATP = 2 adenosylcob(III)yrinate a,c-diamide + 2 triphosphate + oxidized [electron-transfer flavoprotein] + 3 H(+) [RHEA:11528]
  2 cob(II)alamin + reduced [electron-transfer flavoprotein] + 2 ATP = 2 adenosylcob(III)alamin + 2 triphosphate + oxidized [electron-transfer flavoprotein] + 3 H(+) [RHEA:28671]
Step 5 of 7: adenosylcobinamide-phosphate guanylyltransferase (EC 2.7.7.62); adenosylcobinamide kinase (EC 2.7.1.156). Genes: cobU (HXW94_01505, A0A850SW83)
  adenosylcob(III)inamide phosphate + GTP + H(+) = adenosylcob(III)inamide-GDP + diphosphate [RHEA:22712]
  adenosylcob(III)inamide + GTP = adenosylcob(III)inamide phosphate + GDP + H(+) [RHEA:15765]
  adenosylcob(III)inamide + ATP = adenosylcob(III)inamide phosphate + ADP + H(+) [RHEA:15769]
Step 7 of 7: adenosylcobinamide-GDP ribazoletransferase (EC 2.7.8.26). Genes: cobS (HXW94_01500, A0A850T3A0)
  alpha-ribazole + adenosylcob(III)inamide-GDP = adenosylcob(III)alamin + GMP + H(+) [RHEA:16049]
  alpha-ribazole 5'-phosphate + adenosylcob(III)inamide-GDP = adenosylcob(III)alamin 5'-phosphate + GMP + H(+) [RHEA:23560]

Not placed at a step:
Other members. Genes: cobJ (HXW94_09875, A0A850SYT0), cobM (HXW94_09890, A0A850T0R6), cobI (HXW94_09930, A0A850T2H0), cobQ (HXW94_03320, A0A850T6P4), HXW94_09935 (A0A850T7A9), cobD (HXW94_01470, A0A850T8I6), cbiE (HXW94_09910, A0A850TAP2)
